A KEGG organism pathway
Organism: Deinococcus psychrotolerans (Prokaryotes > Bacteria > Deinococcota > Deinococcus)
Derived from the reference map by orthology, which does not show that the pathway is active here.

## Genes
* EHF33_00275: NADP-dependent isocitrate dehydrogenase [K00031; EC 1.1.1.42]
* EHF33_16620: NADP-dependent isocitrate dehydrogenase [K00031; EC 1.1.1.42]
* EHF33_02805: alanine--glyoxylate aminotransferase family protein [K00830; EC 2.6.1.44, 2.6.1.45, 2.6.1.51]
* EHF33_10830: long-chain fatty acid--CoA ligase [K01897; EC 6.2.1.3]
* EHF33_12105: catalase [K03781; EC 1.11.1.6]
* EHF33_00605: superoxide dismutase [Mn] [K04564; EC 1.15.1.1]
* EHF33_12650: CoA pyrophosphatase [K17879; EC 3.6.1.77]

This pathway is Peroxisome - Deinococcus psychrotolerans.
KEGG pathway dph04146
Class: Cellular Processes > Transport and catabolism

Peroxisomes are essential organelles that play a key role in redox signalling and lipid homeostasis. They contribute to many crucial metabolic processes such as fatty acid oxidation, biosynthesis of ether lipids and free radical detoxification. The biogenesis of peroxisomes starts with the early peroxins PEX3, PEX16 and PEX19 and proceeds via several steps. The import of membrane proteins into peroxisomes needs PEX19 for recognition, targeting and insertion via docking at PEX3. Matrix proteins in the cytosol are recognized by peroxisomal targeting signals (PTS) and transported to the docking complex at the peroxisomal membrane. Peroxisomes' deficiencies lead to severe and often fatal inherited peroxisomal disorders (PD). PDs are usually classified in two groups. The first group is disorders of peroxisome biogenesis which include Zellweger syndrome, and the second group is single peroxisomal enzyme deficiencies.
